Sphingolipid metabolism in Nannizzia gypsea CBS 118893

Class: Lipid metabolism. Proteins placed by automatic annotation (unreviewed entries).

Member: sphingolipid 4-desaturase (EC 1.14.19.17). Genes: MGYG_01772 (E5R3F6)
  an N-acylsphinganine + 2 Fe(II)-[cytochrome b5] + O2 + 2 H(+) = an N-acylsphing-4-enine + 2 Fe(III)-[cytochrome b5] + 2 H2O [RHEA:46544]
Other members. Genes: MGYG_02082 (E4UPN2), MGYG_03903 (E4UUD3), MGYG_05738 (E4UXK5)
